# Protein homeostasis > autophagy > nucleation complexes > auxiliary ATG6-stability component TRAF1

Organism: Acer truncatum
Source: MapMan bin assignment (PLAZA 5.0)

Genes assigned to this bin (1):
- Atru.chr4.2182

Identifier: 19.3.2.3
Parent bin: Protein homeostasis > autophagy > nucleation complexes
